L-phenylalanine biosynthesis in Streptomyces asoensis

Class: Amino-acid biosynthesis. Proteins placed by automatic annotation (unreviewed entries).

Sub-pathway: phenylpyruvate from prephenate
Step 1 of 1: prephenate dehydratase (EC 4.2.1.51). Genes: pheA (G9272_22385, A0A6M4WTN0)
  prephenate + H(+) = 3-phenylpyruvate + CO2 + H2O [RHEA:21648]
